Organism: Setaria viridis
Source: MapMan bin assignment (PLAZA 5.0)

Genes assigned to this bin (1):
- LOC117849699 (cyclin-dependent kinase D-1)

MapMan bin: RNA biosynthesis > RNA polymerase II-dependent transcription > transcription initiation > TFIIh basal transcription factor complex > CAK kinase module > cyclin-dependent kinase component
Identifier: 15.3.3.5.2.2
Parent bin: RNA biosynthesis > RNA polymerase II-dependent transcription > transcription initiation > TFIIh basal transcription factor complex > CAK kinase module
